Organism: Rhodoglobus vestalii. Proteins placed by automatic annotation (unreviewed entries).

Sub-pathway: UMP from uracil
Step 1 of 1: uracil phosphoribosyltransferase (EC 2.4.2.9). Genes: upp (FB472_1094, A0A8H2K6E7)
  UMP + diphosphate = 5-phospho-alpha-D-ribose 1-diphosphate + uracil [RHEA:13017]

Pathway: UMP biosynthesis via salvage pathway (pyrimidine metabolism) in Rhodoglobus vestalii.
